Organism: Deferribacter desulfuricans SSM1. Proteins placed by automatic annotation (unreviewed entries).

Sub-pathway: 7,8-diaminononanoate from 8-amino-7-oxononanoate (SAM route)
Step 1 of 1: adenosylmethionine--8-amino-7-oxononanoate transaminase (EC 2.6.1.62). Genes: bioA (DEFDS_1299, D3PDU3)
  (8S)-8-amino-7-oxononanoate + S-adenosyl-L-methionine = S-adenosyl-4-methylsulfanyl-2-oxobutanoate + (7R,8S)-7,8-diammoniononanoate [RHEA:16861]

Sub-pathway: biotin from 7,8-diaminononanoate
Step 2 of 2: biotin synthase (EC 2.8.1.6). Genes: bioB (DEFDS_1300, D3PDU4)
  (4R,5S)-dethiobiotin + (sulfur carrier)-SH + 2 reduced [2Fe-2S]-[ferredoxin] + 2 S-adenosyl-L-methionine = (sulfur carrier)-H + biotin + 2 5'-deoxyadenosine + 2 L-methionine + 2 oxidized [2Fe-2S]-[ferredoxin] [RHEA:22060]

Not placed at a step:
Member: 8-amino-7-oxononanoate synthase (EC 2.3.1.47). Genes: bioF (DEFDS_1301, D3PDU5)
  6-carboxyhexanoyl-[ACP] + L-alanine + H(+) = (8S)-8-amino-7-oxononanoate + holo-[ACP] + CO2 [RHEA:42288]
Other members. Genes: bioD (DEFDS_1298, D3PDU2)

Pathway: biotin biosynthesis (cofactor biosynthesis) in Deferribacter desulfuricans SSM1.
